Exchange and demand reactions in Thermococcus eurythermalis
Subsystem of KBase model GCF_000769655.1, a genome-scale metabolic model of Thermococcus eurythermalis. It holds 61 reactions.

Boundary reactions, cytosol, enters the system: RNA transcription.

Boundary reactions, extracellular space, leaves the system: Arsenate; Gly-Gln; CO2; Vitamin B12r; Gly-Tyr; Gly-Phe; Amylotriose; ala-L-asp-L; Thyminose; Gly-Cys; ala-L-glu-L; Gly-Leu; Thiamin; gly-glu-L; Arsenite; met-L-ala-L; Maltose; HYXN; Ala-His; Uracil; Gly-Met; Cys-Gly; Maltohexaose; ala-L-Thr-L; Fe(III)dicitrate; D-Ribose; Cd2+; Ala-Gln; Cbl; L-alanylglycine; Ala-Leu; gly-pro-L; BIOT; L-Glutamate; gly-asp-L; PPi; Vitamin B12; gly-asn-L; Citrate; L-Proline.

Boundary reactions, extracellular space, both ways: Fe2+; Co2+; Zn2+; Mg; Cl-; Mn2+; fe3; D-Glucose; NH3; Na+; Phosphate; Ca2+; K+; O2; H+; H2O; Cu2+; Sulfate.

Boundary reactions, cytosol, leaves the system: glycogen(n-1); Biomass.